Organism: Arabidopsis thaliana
Source: MapMan bin assignment (Mercator4 X4, Ensembl Plants 39)

Genes assigned to this bin (1):
- MAG1 (Calcineurin-like metallo-phosphoesterase superfamily protein)

MapMan bin: Vesicle trafficking > endomembrane trafficking > protein recycling > Retromer protein recycling complex > VPS29 component
Identifier: 22.6.5.3.2
Parent bin: Vesicle trafficking > endomembrane trafficking > protein recycling > Retromer protein recycling complex
